Isopentenyl diphosphate biosynthesis via DXP pathway in Solilutibacter pythonis

Class: Isoprenoid biosynthesis. Proteins placed by automatic annotation (unreviewed entries).

Sub-pathway: isopentenyl diphosphate from 1-deoxy-D-xylulose 5-phosphate
Step 1 of 6: 1-deoxy-D-xylulose-5-phosphate reductoisomerase (EC 1.1.1.267). Genes: dxr (EBB59_08305, A0A3M2HZ60)
  2-C-methyl-D-erythritol 4-phosphate + NADP(+) = 1-deoxy-D-xylulose 5-phosphate + NADPH + H(+) [RHEA:13717]
Step 2 of 6: 2-C-methyl-D-erythritol 4-phosphate cytidylyltransferase (EC 2.7.7.60). Genes: ispD (EBB59_11895, A0A3M2HF47)
  2-C-methyl-D-erythritol 4-phosphate + CTP + H(+) = 4-CDP-2-C-methyl-D-erythritol + diphosphate [RHEA:13429]
Step 3 of 6: 4-(cytidine 5'-diphospho)-2-C-methyl-D-erythritol kinase (EC 2.7.1.148). Genes: ispE (EBB59_10340, A0A3M2HUL3)
  4-CDP-2-C-methyl-D-erythritol + ATP = 4-CDP-2-C-methyl-D-erythritol 2-phosphate + ADP + H(+) [RHEA:18437]
Step 4 of 6: 2-C-methyl-D-erythritol 2,4-cyclodiphosphate synthase (EC 4.6.1.12). Genes: ispF (EBB59_11890, A0A3M2HJ00)
  4-CDP-2-C-methyl-D-erythritol 2-phosphate = 2-C-methyl-D-erythritol 2,4-cyclic diphosphate + CMP [RHEA:23864]
Step 5 of 6: (E)-4-hydroxy-3-methylbut-2-enyl-diphosphate synthase (flavodoxin) (EC 1.17.7.3). Genes: ispG (EBB59_07380, A0A3M2I067)
  (2E)-4-hydroxy-3-methylbut-2-enyl diphosphate + oxidized [flavodoxin] + H2O + 2 H(+) = 2-C-methyl-D-erythritol 2,4-cyclic diphosphate + reduced [flavodoxin] [RHEA:43604]
Step 6 of 6: 4-hydroxy-3-methylbut-2-enyl diphosphate reductase (EC 1.17.7.4). Genes: ispH (EBB59_01665, A0A3M2HXI0)
  isopentenyl diphosphate + 2 oxidized [2Fe-2S]-[ferredoxin] + H2O = (2E)-4-hydroxy-3-methylbut-2-enyl diphosphate + 2 reduced [2Fe-2S]-[ferredoxin] + 2 H(+) [RHEA:24488]
  dimethylallyl diphosphate + 2 oxidized [2Fe-2S]-[ferredoxin] + H2O = (2E)-4-hydroxy-3-methylbut-2-enyl diphosphate + 2 reduced [2Fe-2S]-[ferredoxin] + 2 H(+) [RHEA:24825]
